Regulon: maker-scaffold01006-snap-gene-0.25 targets (part 19 of 23)
Species: Castanea mollissima
Database: PlantRegMap

Genes with the motif in their promoter, continued:
maker-scaffold07098-snap-gene-0.17, maker-scaffold07102-snap-gene-0.16, maker-scaffold07102-snap-gene-0.18, maker-scaffold07104-augustus-gene-0.11, maker-scaffold07113-snap-gene-0.14, maker-scaffold07115-augustus-gene-0.6, maker-scaffold07118-snap-gene-0.18, maker-scaffold07121-snap-gene-0.6, maker-scaffold07127-augustus-gene-0.11, maker-scaffold07128-augustus-gene-0.10, maker-scaffold07129-augustus-gene-0.10, maker-scaffold07132-augustus-gene-0.18, maker-scaffold07142-augustus-gene-0.10, maker-scaffold07146-snap-gene-0.15, maker-scaffold07150-snap-gene-0.5, maker-scaffold07153-augustus-gene-0.9, maker-scaffold07155-snap-gene-0.14, maker-scaffold07159-snap-gene-0.16, maker-scaffold07163-snap-gene-0.13, maker-scaffold07166-augustus-gene-0.9, maker-scaffold07167-augustus-gene-0.11, maker-scaffold07172-augustus-gene-0.9, maker-scaffold07172-snap-gene-0.13, maker-scaffold07184-snap-gene-0.12, maker-scaffold07186-augustus-gene-0.11,
maker-scaffold07188-augustus-gene-0.8, maker-scaffold07190-snap-gene-0.17, maker-scaffold07192-snap-gene-0.15, maker-scaffold07204-augustus-gene-0.5, maker-scaffold07211-snap-gene-0.10, maker-scaffold07216-augustus-gene-0.9, maker-scaffold07216-snap-gene-0.10, maker-scaffold07217-augustus-gene-0.10, maker-scaffold07217-augustus-gene-0.12, maker-scaffold07218-snap-gene-0.20, maker-scaffold07232-augustus-gene-0.13, maker-scaffold07234-snap-gene-0.13, maker-scaffold07234-snap-gene-0.17, maker-scaffold07235-augustus-gene-0.8, maker-scaffold07244-augustus-gene-0.7, maker-scaffold07247-augustus-gene-0.8, maker-scaffold07251-augustus-gene-0.9, maker-scaffold07252-augustus-gene-0.15, maker-scaffold07256-snap-gene-0.16, maker-scaffold07261-snap-gene-0.9, maker-scaffold07270-snap-gene-0.13, maker-scaffold07284-snap-gene-0.11, maker-scaffold07285-augustus-gene-0.10, maker-scaffold07286-snap-gene-0.7, maker-scaffold07287-snap-gene-0.7,
maker-scaffold07292-snap-gene-0.4, maker-scaffold07294-snap-gene-0.8, maker-scaffold07295-augustus-gene-0.10, maker-scaffold07302-snap-gene-0.12, maker-scaffold07304-augustus-gene-0.12, maker-scaffold07311-augustus-gene-0.24, maker-scaffold07312-snap-gene-0.21, maker-scaffold07315-augustus-gene-0.6, maker-scaffold07316-snap-gene-0.19, maker-scaffold07317-snap-gene-0.21, maker-scaffold07317-snap-gene-0.23, maker-scaffold07319-augustus-gene-0.8, maker-scaffold07325-augustus-gene-0.2, maker-scaffold07326-augustus-gene-0.11, maker-scaffold07332-augustus-gene-0.14, maker-scaffold07339-snap-gene-0.9, maker-scaffold07340-augustus-gene-0.5, maker-scaffold07341-snap-gene-0.13, maker-scaffold07343-augustus-gene-0.15, maker-scaffold07346-snap-gene-0.15, maker-scaffold07349-snap-gene-0.12, maker-scaffold07351-augustus-gene-0.17, maker-scaffold07355-snap-gene-0.15, maker-scaffold07358-augustus-gene-0.16, maker-scaffold07367-augustus-gene-0.6,
maker-scaffold07370-snap-gene-0.9, maker-scaffold07372-snap-gene-0.9, maker-scaffold07375-augustus-gene-0.17, maker-scaffold07375-snap-gene-0.20, maker-scaffold07377-snap-gene-0.16, maker-scaffold07383-snap-gene-0.8, maker-scaffold07387-snap-gene-0.17, maker-scaffold07390-snap-gene-0.6, maker-scaffold07394-augustus-gene-0.14, maker-scaffold07394-snap-gene-0.15, maker-scaffold07397-snap-gene-0.5, maker-scaffold07399-augustus-gene-0.6, maker-scaffold07408-augustus-gene-0.7, maker-scaffold07410-snap-gene-0.6, maker-scaffold07411-augustus-gene-0.8, maker-scaffold07413-augustus-gene-0.8, maker-scaffold07415-augustus-gene-0.11, maker-scaffold07420-augustus-gene-0.8, maker-scaffold07422-augustus-gene-0.10, maker-scaffold07423-augustus-gene-0.3, maker-scaffold07429-snap-gene-0.13, maker-scaffold07438-augustus-gene-0.17, maker-scaffold07442-augustus-gene-0.15, maker-scaffold07443-augustus-gene-0.7, maker-scaffold07444-snap-gene-0.12,
maker-scaffold07446-augustus-gene-0.8, maker-scaffold07450-augustus-gene-0.11, maker-scaffold07451-augustus-gene-0.8, maker-scaffold07457-augustus-gene-0.9, maker-scaffold07458-snap-gene-0.12, maker-scaffold07459-snap-gene-0.9, maker-scaffold07461-augustus-gene-0.15, maker-scaffold07465-augustus-gene-0.13, maker-scaffold07470-snap-gene-0.14, maker-scaffold07473-augustus-gene-0.11, maker-scaffold07478-augustus-gene-0.12, maker-scaffold07494-snap-gene-0.16, maker-scaffold07495-snap-gene-0.14, maker-scaffold07507-augustus-gene-0.7, maker-scaffold07507-snap-gene-0.10, maker-scaffold07513-augustus-gene-0.9, maker-scaffold07528-augustus-gene-0.21, maker-scaffold07531-snap-gene-0.11, maker-scaffold07542-augustus-gene-0.5, maker-scaffold07544-snap-gene-0.10, maker-scaffold07548-augustus-gene-0.11, maker-scaffold07554-snap-gene-0.6, maker-scaffold07555-snap-gene-0.11, maker-scaffold07562-snap-gene-0.8, maker-scaffold07565-augustus-gene-0.8,
maker-scaffold07568-augustus-gene-0.16, maker-scaffold07571-snap-gene-0.11, maker-scaffold07572-augustus-gene-0.13, maker-scaffold07573-augustus-gene-0.13, maker-scaffold07585-augustus-gene-0.11, maker-scaffold07586-augustus-gene-0.6, maker-scaffold07596-augustus-gene-0.8, maker-scaffold07598-snap-gene-0.10, maker-scaffold07599-augustus-gene-0.6, maker-scaffold07600-snap-gene-0.14, maker-scaffold07602-snap-gene-0.10, maker-scaffold07603-augustus-gene-0.9, maker-scaffold07611-augustus-gene-0.10, maker-scaffold07611-augustus-gene-0.9, maker-scaffold07612-augustus-gene-0.6, maker-scaffold07616-snap-gene-0.19, maker-scaffold07618-augustus-gene-0.17, maker-scaffold07621-snap-gene-0.8, maker-scaffold07625-augustus-gene-0.8, maker-scaffold07633-augustus-gene-0.15, maker-scaffold07636-snap-gene-0.8, maker-scaffold07641-augustus-gene-0.12, maker-scaffold07641-augustus-gene-0.14, maker-scaffold07649-snap-gene-0.11, maker-scaffold07650-augustus-gene-0.11,
maker-scaffold07652-augustus-gene-0.10, maker-scaffold07658-snap-gene-0.18, maker-scaffold07661-augustus-gene-0.12, maker-scaffold07662-snap-gene-0.15, maker-scaffold07673-augustus-gene-0.9, maker-scaffold07675-augustus-gene-0.12, maker-scaffold07677-snap-gene-0.14, maker-scaffold07681-augustus-gene-0.4, maker-scaffold07682-augustus-gene-0.11, maker-scaffold07683-augustus-gene-0.10, maker-scaffold07686-augustus-gene-0.15, maker-scaffold07689-augustus-gene-0.8, maker-scaffold07693-augustus-gene-0.16, maker-scaffold07693-snap-gene-0.19, maker-scaffold07694-augustus-gene-0.14, maker-scaffold07694-snap-gene-0.15, maker-scaffold07695-augustus-gene-0.18, maker-scaffold07702-snap-gene-0.16, maker-scaffold07703-snap-gene-0.9, maker-scaffold07706-snap-gene-0.9, maker-scaffold07708-snap-gene-0.9, maker-scaffold07710-augustus-gene-0.11, maker-scaffold07711-augustus-gene-0.5, maker-scaffold07716-snap-gene-0.6, maker-scaffold07721-augustus-gene-0.10,
maker-scaffold07732-augustus-gene-0.4, maker-scaffold07734-snap-gene-0.10, maker-scaffold07737-augustus-gene-0.11, maker-scaffold07738-augustus-gene-0.9, maker-scaffold07745-snap-gene-0.14, maker-scaffold07746-augustus-gene-0.11, maker-scaffold07748-snap-gene-0.16, maker-scaffold07758-augustus-gene-0.10, maker-scaffold07758-augustus-gene-0.8, maker-scaffold07762-snap-gene-0.9, maker-scaffold07763-augustus-gene-0.6, maker-scaffold07766-augustus-gene-0.10, maker-scaffold07769-augustus-gene-0.10, maker-scaffold07771-snap-gene-0.22, maker-scaffold07772-augustus-gene-0.7, maker-scaffold07775-snap-gene-0.19, maker-scaffold07782-augustus-gene-0.11, maker-scaffold07792-snap-gene-0.10, maker-scaffold07796-snap-gene-0.10, maker-scaffold07800-augustus-gene-0.11, maker-scaffold07806-snap-gene-0.12, maker-scaffold07807-snap-gene-0.7, maker-scaffold07811-snap-gene-0.8, maker-scaffold07815-augustus-gene-0.8, maker-scaffold07815-snap-gene-0.9,
maker-scaffold07817-snap-gene-0.9, maker-scaffold07828-augustus-gene-0.15, maker-scaffold07837-augustus-gene-0.14, maker-scaffold07847-augustus-gene-0.7, maker-scaffold07847-augustus-gene-0.8, maker-scaffold07849-augustus-gene-0.8, maker-scaffold07852-snap-gene-0.7, maker-scaffold07853-snap-gene-0.13, maker-scaffold07859-augustus-gene-0.15, maker-scaffold07860-augustus-gene-0.8, maker-scaffold07861-augustus-gene-0.13, maker-scaffold07862-snap-gene-0.14, maker-scaffold07866-snap-gene-0.14, maker-scaffold07870-snap-gene-0.13, maker-scaffold07872-snap-gene-0.18, maker-scaffold07876-augustus-gene-0.11, maker-scaffold07876-snap-gene-0.14, maker-scaffold07877-augustus-gene-0.10, maker-scaffold07877-augustus-gene-0.11, maker-scaffold07877-augustus-gene-0.9, maker-scaffold07881-augustus-gene-0.11, maker-scaffold07885-augustus-gene-0.6, maker-scaffold07885-snap-gene-0.7, maker-scaffold07887-augustus-gene-0.11, maker-scaffold07888-snap-gene-0.13,
maker-scaffold07900-augustus-gene-0.20, maker-scaffold07901-augustus-gene-0.8, maker-scaffold07904-snap-gene-0.11, maker-scaffold07913-augustus-gene-0.2, maker-scaffold07916-augustus-gene-0.8, maker-scaffold07918-snap-gene-0.10, maker-scaffold07930-snap-gene-0.15, maker-scaffold07937-snap-gene-0.19, maker-scaffold07937-snap-gene-0.20, maker-scaffold07940-augustus-gene-0.9, maker-scaffold07945-snap-gene-0.12, maker-scaffold07949-snap-gene-0.12, maker-scaffold07959-augustus-gene-0.14, maker-scaffold07964-augustus-gene-0.12, maker-scaffold07970-augustus-gene-0.6, maker-scaffold07970-snap-gene-0.7, maker-scaffold07994-snap-gene-0.18, maker-scaffold07996-augustus-gene-0.5, maker-scaffold07997-snap-gene-0.5, maker-scaffold07999-augustus-gene-0.7, maker-scaffold08000-snap-gene-0.14, maker-scaffold08003-augustus-gene-0.12, maker-scaffold08004-snap-gene-0.8, maker-scaffold08017-augustus-gene-0.8, maker-scaffold08019-snap-gene-0.22,
maker-scaffold08022-snap-gene-0.10, maker-scaffold08025-augustus-gene-0.12, maker-scaffold08026-snap-gene-0.14, maker-scaffold08027-snap-gene-0.8, maker-scaffold08029-snap-gene-0.15, maker-scaffold08031-augustus-gene-0.5, maker-scaffold08032-snap-gene-0.9, maker-scaffold08037-augustus-gene-0.8, maker-scaffold08039-snap-gene-0.8, maker-scaffold08047-snap-gene-0.6, maker-scaffold08065-augustus-gene-0.11, maker-scaffold08072-augustus-gene-0.12, maker-scaffold08073-augustus-gene-0.12, maker-scaffold08073-snap-gene-0.17, maker-scaffold08077-snap-gene-0.8, maker-scaffold08082-snap-gene-0.12, maker-scaffold08092-snap-gene-0.18, maker-scaffold08096-snap-gene-0.22, maker-scaffold08098-snap-gene-0.6, maker-scaffold08100-augustus-gene-0.4, maker-scaffold08104-augustus-gene-0.4, maker-scaffold08106-snap-gene-0.9, maker-scaffold08112-snap-gene-0.12, maker-scaffold08116-augustus-gene-0.10, maker-scaffold08130-snap-gene-0.5,
maker-scaffold08136-snap-gene-0.13, maker-scaffold08137-snap-gene-0.8, maker-scaffold08140-augustus-gene-0.4, maker-scaffold08141-snap-gene-0.10, maker-scaffold08142-augustus-gene-0.9, maker-scaffold08149-augustus-gene-0.6, maker-scaffold08150-augustus-gene-0.14, maker-scaffold08152-augustus-gene-0.6, maker-scaffold08154-augustus-gene-0.4, maker-scaffold08156-augustus-gene-0.10, maker-scaffold08161-augustus-gene-0.7, maker-scaffold08162-augustus-gene-0.14, maker-scaffold08163-augustus-gene-0.11, maker-scaffold08163-snap-gene-0.12, maker-scaffold08166-augustus-gene-0.10, maker-scaffold08166-augustus-gene-0.8, maker-scaffold08167-augustus-gene-0.12, maker-scaffold08167-snap-gene-0.17, maker-scaffold08172-snap-gene-0.11, maker-scaffold08173-snap-gene-0.10, maker-scaffold08175-augustus-gene-0.14, maker-scaffold08176-augustus-gene-0.5, maker-scaffold08182-augustus-gene-0.16, maker-scaffold08192-snap-gene-0.15, maker-scaffold08193-snap-gene-0.8,
maker-scaffold08202-augustus-gene-0.14, maker-scaffold08202-augustus-gene-0.15, maker-scaffold08206-augustus-gene-0.12, maker-scaffold08209-augustus-gene-0.9, maker-scaffold08215-snap-gene-0.9, maker-scaffold08224-snap-gene-0.13, maker-scaffold08225-augustus-gene-0.9, maker-scaffold08237-augustus-gene-0.12, maker-scaffold08237-snap-gene-0.16, maker-scaffold08238-snap-gene-0.15, maker-scaffold08239-snap-gene-0.14, maker-scaffold08240-augustus-gene-0.10, maker-scaffold08241-augustus-gene-0.6, maker-scaffold08243-augustus-gene-0.11, maker-scaffold08244-snap-gene-0.19, maker-scaffold08247-snap-gene-0.10, maker-scaffold08259-augustus-gene-0.8, maker-scaffold08261-snap-gene-0.13, maker-scaffold08272-snap-gene-0.6, maker-scaffold08276-snap-gene-0.20, maker-scaffold08278-augustus-gene-0.11, maker-scaffold08279-snap-gene-0.14, maker-scaffold08282-snap-gene-0.6, maker-scaffold08287-snap-gene-0.10, maker-scaffold08289-snap-gene-0.12,
maker-scaffold08289-snap-gene-0.13, maker-scaffold08294-augustus-gene-0.4, maker-scaffold08297-augustus-gene-0.5, maker-scaffold08299-augustus-gene-0.10, maker-scaffold08300-augustus-gene-0.9, maker-scaffold08313-snap-gene-0.12, maker-scaffold08318-snap-gene-0.20, maker-scaffold08321-augustus-gene-0.10, maker-scaffold08325-augustus-gene-0.12, maker-scaffold08326-augustus-gene-0.6, maker-scaffold08329-snap-gene-0.16, maker-scaffold08335-snap-gene-0.15, maker-scaffold08336-augustus-gene-0.7, maker-scaffold08342-snap-gene-0.3, maker-scaffold08344-augustus-gene-0.9, maker-scaffold08349-augustus-gene-0.6, maker-scaffold08354-augustus-gene-0.7, maker-scaffold08356-augustus-gene-0.8, maker-scaffold08358-augustus-gene-0.11, maker-scaffold08362-augustus-gene-0.10, maker-scaffold08370-augustus-gene-0.10, maker-scaffold08374-augustus-gene-0.10, maker-scaffold08374-augustus-gene-0.9, maker-scaffold08385-snap-gene-0.12, maker-scaffold08385-snap-gene-0.13,
maker-scaffold08386-snap-gene-0.12, maker-scaffold08388-snap-gene-0.13, maker-scaffold08396-augustus-gene-0.9, maker-scaffold08398-snap-gene-0.15, maker-scaffold08404-snap-gene-0.14, maker-scaffold08405-augustus-gene-0.11, maker-scaffold08406-augustus-gene-0.12, maker-scaffold08407-snap-gene-0.4, maker-scaffold08408-augustus-gene-0.7, maker-scaffold08411-augustus-gene-0.7, maker-scaffold08413-augustus-gene-0.8, maker-scaffold08416-snap-gene-0.10, maker-scaffold08417-snap-gene-0.6, maker-scaffold08417-snap-gene-0.7, maker-scaffold08420-augustus-gene-0.16, maker-scaffold08420-augustus-gene-0.17, maker-scaffold08422-augustus-gene-0.10, maker-scaffold08423-snap-gene-0.15, maker-scaffold08431-augustus-gene-0.10, maker-scaffold08436-augustus-gene-0.17, maker-scaffold08437-augustus-gene-0.10, maker-scaffold08440-augustus-gene-0.9, maker-scaffold08447-snap-gene-0.8, maker-scaffold08451-snap-gene-0.10, maker-scaffold08451-snap-gene-0.11,
maker-scaffold08456-augustus-gene-0.5, maker-scaffold08458-snap-gene-0.11, maker-scaffold08460-augustus-gene-0.4, maker-scaffold08464-augustus-gene-0.6, maker-scaffold08468-augustus-gene-0.14, maker-scaffold08468-snap-gene-0.15, maker-scaffold08471-snap-gene-0.8, maker-scaffold08472-augustus-gene-0.13, maker-scaffold08476-snap-gene-0.11, maker-scaffold08478-augustus-gene-0.9, maker-scaffold08481-augustus-gene-0.15, maker-scaffold08503-augustus-gene-0.7, maker-scaffold08506-snap-gene-0.9, maker-scaffold08510-augustus-gene-0.13, maker-scaffold08510-snap-gene-0.17, maker-scaffold08519-snap-gene-0.17, maker-scaffold08526-augustus-gene-0.6, maker-scaffold08526-snap-gene-0.7, maker-scaffold08528-augustus-gene-0.12, maker-scaffold08532-snap-gene-0.12, maker-scaffold08538-augustus-gene-0.11, maker-scaffold08541-snap-gene-0.10, maker-scaffold08543-snap-gene-0.13, maker-scaffold08544-augustus-gene-0.10, maker-scaffold08545-snap-gene-0.13,
maker-scaffold08547-augustus-gene-0.10, maker-scaffold08566-augustus-gene-0.9, maker-scaffold08571-augustus-gene-0.16, maker-scaffold08572-augustus-gene-0.13, maker-scaffold08574-snap-gene-0.12, maker-scaffold08577-augustus-gene-0.12, maker-scaffold08579-snap-gene-0.4, maker-scaffold08580-snap-gene-0.11, maker-scaffold08580-snap-gene-0.12, maker-scaffold08583-augustus-gene-0.13, maker-scaffold08583-snap-gene-0.15, maker-scaffold08584-augustus-gene-0.14, maker-scaffold08591-augustus-gene-0.10, maker-scaffold08593-snap-gene-0.13, maker-scaffold08594-snap-gene-0.10, maker-scaffold08595-snap-gene-0.12, maker-scaffold08602-snap-gene-0.11, maker-scaffold08605-augustus-gene-0.8, maker-scaffold08610-snap-gene-0.7, maker-scaffold08611-augustus-gene-0.7, maker-scaffold08619-augustus-gene-0.11, maker-scaffold08625-snap-gene-0.13, maker-scaffold08629-augustus-gene-0.7, maker-scaffold08638-augustus-gene-0.11, maker-scaffold08638-snap-gene-0.12,
maker-scaffold08648-snap-gene-0.4, maker-scaffold08650-snap-gene-0.13, maker-scaffold08652-augustus-gene-0.19, maker-scaffold08654-snap-gene-0.8, maker-scaffold08656-augustus-gene-0.8, maker-scaffold08657-snap-gene-0.12, maker-scaffold08659-augustus-gene-0.10, maker-scaffold08667-augustus-gene-0.5, maker-scaffold08669-augustus-gene-0.4, maker-scaffold08674-snap-gene-0.15, maker-scaffold08678-augustus-gene-0.11, maker-scaffold08678-snap-gene-0.12, maker-scaffold08680-snap-gene-0.14, maker-scaffold08683-augustus-gene-0.9, maker-scaffold08687-augustus-gene-0.3, maker-scaffold08689-snap-gene-0.8, maker-scaffold08691-snap-gene-0.10, maker-scaffold08692-augustus-gene-0.4, maker-scaffold08702-snap-gene-0.17, maker-scaffold08705-augustus-gene-0.2, maker-scaffold08708-augustus-gene-0.6, maker-scaffold08711-augustus-gene-0.13, maker-scaffold08720-snap-gene-0.5, maker-scaffold08722-augustus-gene-0.6, maker-scaffold08739-augustus-gene-0.11,
maker-scaffold08750-augustus-gene-0.7, maker-scaffold08751-snap-gene-0.6, maker-scaffold08756-augustus-gene-0.9, maker-scaffold08757-augustus-gene-0.7, maker-scaffold08760-augustus-gene-0.10, maker-scaffold08760-augustus-gene-0.9, maker-scaffold08762-augustus-gene-0.6, maker-scaffold08763-augustus-gene-0.11, maker-scaffold08788-augustus-gene-0.4, maker-scaffold08790-snap-gene-0.15, maker-scaffold08802-snap-gene-0.7, maker-scaffold08811-augustus-gene-0.6, maker-scaffold08812-snap-gene-0.11, maker-scaffold08813-snap-gene-0.8, maker-scaffold08819-snap-gene-0.11, maker-scaffold08824-augustus-gene-0.9, maker-scaffold08826-snap-gene-0.16, maker-scaffold08828-snap-gene-0.8, maker-scaffold08836-snap-gene-0.11, maker-scaffold08837-augustus-gene-0.11, maker-scaffold08841-augustus-gene-0.2, maker-scaffold08851-augustus-gene-0.9, maker-scaffold08851-snap-gene-0.12, maker-scaffold08853-snap-gene-0.5, maker-scaffold08866-augustus-gene-0.12,
maker-scaffold08870-snap-gene-0.11, maker-scaffold08873-snap-gene-0.13, maker-scaffold08873-snap-gene-0.14, maker-scaffold08878-augustus-gene-0.15, maker-scaffold08882-snap-gene-0.13, maker-scaffold08884-augustus-gene-0.9, maker-scaffold08887-augustus-gene-0.15, maker-scaffold08887-snap-gene-0.16, maker-scaffold08888-snap-gene-0.9, maker-scaffold08905-snap-gene-0.8, maker-scaffold08908-snap-gene-0.11, maker-scaffold08916-augustus-gene-0.5, maker-scaffold08917-snap-gene-0.10, maker-scaffold08921-snap-gene-0.9, maker-scaffold08924-augustus-gene-0.9, maker-scaffold08924-snap-gene-0.10, maker-scaffold08928-snap-gene-0.7, maker-scaffold08930-augustus-gene-0.15, maker-scaffold08931-snap-gene-0.10, maker-scaffold08943-snap-gene-0.15, maker-scaffold08947-augustus-gene-0.8, maker-scaffold08956-augustus-gene-0.16, maker-scaffold08958-augustus-gene-0.7, maker-scaffold08961-snap-gene-0.10, maker-scaffold08965-augustus-gene-0.2,
maker-scaffold08966-snap-gene-0.12, maker-scaffold08976-snap-gene-0.11, maker-scaffold08978-augustus-gene-0.6, maker-scaffold08985-snap-gene-0.20, maker-scaffold08988-augustus-gene-0.7, maker-scaffold08996-snap-gene-0.20, maker-scaffold09004-snap-gene-0.5, maker-scaffold09006-augustus-gene-0.9, maker-scaffold09006-snap-gene-0.12, maker-scaffold09010-augustus-gene-0.9, maker-scaffold09021-snap-gene-0.7, maker-scaffold09023-augustus-gene-0.9, maker-scaffold09027-snap-gene-0.9, maker-scaffold09036-augustus-gene-0.7, maker-scaffold09036-snap-gene-0.10, maker-scaffold09039-snap-gene-0.10, maker-scaffold09044-augustus-gene-0.6, maker-scaffold09047-augustus-gene-0.2, maker-scaffold09052-snap-gene-0.10, maker-scaffold09053-augustus-gene-0.10, maker-scaffold09053-augustus-gene-0.9, maker-scaffold09054-snap-gene-0.16, maker-scaffold09056-augustus-gene-0.9, maker-scaffold09059-snap-gene-0.18, maker-scaffold09060-augustus-gene-0.12,
maker-scaffold09065-snap-gene-0.8, maker-scaffold09066-snap-gene-0.11, maker-scaffold09066-snap-gene-0.12, maker-scaffold09067-augustus-gene-0.3, maker-scaffold09072-augustus-gene-0.9, maker-scaffold09075-augustus-gene-0.4, maker-scaffold09082-augustus-gene-0.12, maker-scaffold09089-snap-gene-0.6, maker-scaffold09089-snap-gene-0.7, maker-scaffold09095-snap-gene-0.10, maker-scaffold09096-snap-gene-0.15, maker-scaffold09097-snap-gene-0.14, maker-scaffold09100-snap-gene-0.11, maker-scaffold09101-augustus-gene-0.10, maker-scaffold09101-augustus-gene-0.8, maker-scaffold09101-snap-gene-0.12, maker-scaffold09108-augustus-gene-0.9, maker-scaffold09110-augustus-gene-0.7, maker-scaffold09121-snap-gene-0.16, maker-scaffold09125-augustus-gene-0.12, maker-scaffold09127-augustus-gene-0.15, maker-scaffold09127-snap-gene-0.17, maker-scaffold09128-augustus-gene-0.9, maker-scaffold09135-augustus-gene-0.7, maker-scaffold09137-augustus-gene-0.8,
maker-scaffold09138-snap-gene-0.5, maker-scaffold09142-augustus-gene-0.7, maker-scaffold09142-snap-gene-0.8, maker-scaffold09149-snap-gene-0.12, maker-scaffold09156-augustus-gene-0.5, maker-scaffold09164-augustus-gene-0.13, maker-scaffold09167-snap-gene-0.11, maker-scaffold09168-snap-gene-0.5, maker-scaffold09175-augustus-gene-0.8, maker-scaffold09193-snap-gene-0.10, maker-scaffold09199-snap-gene-0.13, maker-scaffold09209-snap-gene-0.22, maker-scaffold09212-augustus-gene-0.4, maker-scaffold09215-augustus-gene-0.16, maker-scaffold09216-snap-gene-0.10, maker-scaffold09222-snap-gene-0.5, maker-scaffold09226-snap-gene-0.15, maker-scaffold09228-snap-gene-0.11, maker-scaffold09230-augustus-gene-0.4, maker-scaffold09233-augustus-gene-0.11, maker-scaffold09234-augustus-gene-0.6, maker-scaffold09246-snap-gene-0.9, maker-scaffold09248-augustus-gene-0.7, maker-scaffold09259-snap-gene-0.8, maker-scaffold09260-augustus-gene-0.4,
maker-scaffold09267-augustus-gene-0.8, maker-scaffold09274-snap-gene-0.4, maker-scaffold09275-augustus-gene-0.11, maker-scaffold09275-augustus-gene-0.12, maker-scaffold09279-augustus-gene-0.5, maker-scaffold09280-augustus-gene-0.6, maker-scaffold09280-snap-gene-0.9, maker-scaffold09288-augustus-gene-0.6, maker-scaffold09294-snap-gene-0.11, maker-scaffold09297-snap-gene-0.7, maker-scaffold09299-snap-gene-0.12, maker-scaffold09312-snap-gene-0.15, maker-scaffold09314-augustus-gene-0.5, maker-scaffold09316-augustus-gene-0.7, maker-scaffold09319-snap-gene-0.12, maker-scaffold09331-snap-gene-0.15, maker-scaffold09335-augustus-gene-0.8, maker-scaffold09335-snap-gene-0.11, maker-scaffold09337-augustus-gene-0.5, maker-scaffold09344-snap-gene-0.8, maker-scaffold09347-snap-gene-0.7, maker-scaffold09356-snap-gene-0.11, maker-scaffold09364-augustus-gene-0.6, maker-scaffold09367-snap-gene-0.5, maker-scaffold09371-snap-gene-0.13,
maker-scaffold09373-snap-gene-0.10, maker-scaffold09380-snap-gene-0.13, maker-scaffold09384-augustus-gene-0.5, maker-scaffold09386-augustus-gene-0.8, maker-scaffold09389-snap-gene-0.7, maker-scaffold09390-augustus-gene-0.6, maker-scaffold09392-snap-gene-0.8, maker-scaffold09400-augustus-gene-0.7, maker-scaffold09402-snap-gene-0.12, maker-scaffold09407-snap-gene-0.5, maker-scaffold09409-augustus-gene-0.6, maker-scaffold09411-snap-gene-0.9, maker-scaffold09415-augustus-gene-0.11, maker-scaffold09418-snap-gene-0.4, maker-scaffold09419-augustus-gene-0.15, maker-scaffold09423-augustus-gene-0.8, maker-scaffold09424-augustus-gene-0.10, maker-scaffold09424-augustus-gene-0.12, maker-scaffold09425-snap-gene-0.15, maker-scaffold09432-augustus-gene-0.9, maker-scaffold09437-snap-gene-0.8, maker-scaffold09439-snap-gene-0.10, maker-scaffold09441-augustus-gene-0.6, maker-scaffold09448-snap-gene-0.19, maker-scaffold09453-augustus-gene-0.7,
maker-scaffold09456-snap-gene-0.9, maker-scaffold09457-snap-gene-0.12, maker-scaffold09458-snap-gene-0.11, maker-scaffold09460-augustus-gene-0.8, maker-scaffold09463-augustus-gene-0.8, maker-scaffold09472-snap-gene-0.12, maker-scaffold09475-augustus-gene-0.8, maker-scaffold09475-snap-gene-0.9, maker-scaffold09480-augustus-gene-0.5, maker-scaffold09486-snap-gene-0.10, maker-scaffold09486-snap-gene-0.12, maker-scaffold09493-snap-gene-0.7, maker-scaffold09499-augustus-gene-0.4, maker-scaffold09500-augustus-gene-0.10, maker-scaffold09500-augustus-gene-0.8, maker-scaffold09501-snap-gene-0.14, maker-scaffold09506-snap-gene-0.14, maker-scaffold09509-snap-gene-0.19, maker-scaffold09515-snap-gene-0.12, maker-scaffold09516-augustus-gene-0.8, maker-scaffold09520-snap-gene-0.15, maker-scaffold09525-augustus-gene-0.7, maker-scaffold09525-snap-gene-0.9, maker-scaffold09526-snap-gene-0.8, maker-scaffold09530-augustus-gene-0.9,
maker-scaffold09542-snap-gene-0.5, maker-scaffold09543-snap-gene-0.7, maker-scaffold09544-augustus-gene-0.10, maker-scaffold09546-augustus-gene-0.10, maker-scaffold09553-snap-gene-0.8, maker-scaffold09565-augustus-gene-0.6, maker-scaffold09569-snap-gene-0.16, maker-scaffold09570-augustus-gene-0.7, maker-scaffold09571-snap-gene-0.8, maker-scaffold09577-snap-gene-0.22, maker-scaffold09579-augustus-gene-0.7, maker-scaffold09581-snap-gene-0.12, maker-scaffold09596-augustus-gene-0.16, maker-scaffold09600-snap-gene-0.9, maker-scaffold09602-augustus-gene-0.5, maker-scaffold09606-snap-gene-0.16, maker-scaffold09607-snap-gene-0.5, maker-scaffold09609-augustus-gene-0.16, maker-scaffold09610-snap-gene-0.11, maker-scaffold09612-augustus-gene-0.3, maker-scaffold09613-snap-gene-0.7, maker-scaffold09620-snap-gene-0.15, maker-scaffold09621-augustus-gene-0.12, maker-scaffold09630-augustus-gene-0.4, maker-scaffold09633-augustus-gene-0.11,
maker-scaffold09635-snap-gene-0.16, maker-scaffold09645-snap-gene-0.10, maker-scaffold09648-snap-gene-0.10, maker-scaffold09663-snap-gene-0.9, maker-scaffold09667-augustus-gene-0.8, maker-scaffold09670-augustus-gene-0.7, maker-scaffold09671-augustus-gene-0.13, maker-scaffold09672-snap-gene-0.14, maker-scaffold09688-snap-gene-0.7, maker-scaffold09694-augustus-gene-0.10, maker-scaffold09695-snap-gene-0.4, maker-scaffold09697-augustus-gene-0.19, maker-scaffold09700-augustus-gene-0.5, maker-scaffold09706-augustus-gene-0.3, maker-scaffold09726-augustus-gene-0.10, maker-scaffold09727-augustus-gene-0.4, maker-scaffold09732-snap-gene-0.10, maker-scaffold09737-snap-gene-0.12, maker-scaffold09738-snap-gene-0.10, maker-scaffold09745-augustus-gene-0.9, maker-scaffold09757-snap-gene-0.6, maker-scaffold09760-augustus-gene-0.8, maker-scaffold09764-snap-gene-0.9, maker-scaffold09765-augustus-gene-0.9, maker-scaffold09780-augustus-gene-0.8
